TRNA-queuosine biosynthesis in Ureibacillus manganicus DSM 26584

Class: tRNA modification. Proteins placed by automatic annotation (unreviewed entries).

Member: preQ1 synthase (EC 1.7.1.13). Genes: queF (CD29_14150, A0A0A3IRY9)
  7-aminomethyl-7-carbaguanine + 2 NADP(+) = 7-cyano-7-carbaguanine + 2 NADPH + 3 H(+) [RHEA:13409]
Member: tRNA-guanosine(34) preQ1 transglycosylase (EC 2.4.2.29). Genes: tgt (CD29_09685, A0A0A3I535)
  7-aminomethyl-7-carbaguanine + guanosine(34) in tRNA = 7-aminomethyl-7-carbaguanosine(34) in tRNA + guanine [RHEA:24104]
Member: S-adenosylmethionine:tRNA ribosyltransferase-isomerase (EC 2.4.99.17). Genes: queA (CD29_09690, A0A0A3I1C6)
  7-aminomethyl-7-carbaguanosine(34) in tRNA + S-adenosyl-L-methionine = epoxyqueuosine(34) in tRNA + adenine + L-methionine + 2 H(+) [RHEA:32155]
